L-threonine biosynthesis in Micromonospora nigra

Class: Amino-acid biosynthesis. Proteins placed by automatic annotation (unreviewed entries).

Sub-pathway: L-threonine from L-aspartate
Step 1 of 5: aspartate kinase (EC 2.7.2.4). Genes: GA0070616_2253 (A0A1C6RVL7)
  L-aspartate + ATP = 4-phospho-L-aspartate + ADP [RHEA:23776]
Step 2 of 5: aspartate-semialdehyde dehydrogenase (EC 1.2.1.11). Genes: asd (GA0070616_1456, A0A1C6RME9), asd (GA0070616_2252, A0A1C6RVV5)
  L-aspartate 4-semialdehyde + phosphate + NADP(+) = 4-phospho-L-aspartate + NADPH + H(+) [RHEA:24284]
Step 3 of 5: homoserine dehydrogenase (EC 1.1.1.3). Genes: GA0070616_1564 (A0A1C6RNI0)
  L-homoserine + NAD(+) = L-aspartate 4-semialdehyde + NADH + H(+) [RHEA:15757]
  L-homoserine + NADP(+) = L-aspartate 4-semialdehyde + NADPH + H(+) [RHEA:15761]
Step 4 of 5: homoserine kinase (EC 2.7.1.39). Genes: thrB (GA0070616_1560, A0A1C6RN87)
  L-homoserine + ATP = O-phospho-L-homoserine + ADP + H(+) [RHEA:13985]
Step 5 of 5: threonine synthase (EC 4.2.3.1). Genes: GA0070616_1563 (A0A1C6RNS0)
  O-phospho-L-homoserine + H2O = L-threonine + phosphate [RHEA:10840]
